Citric acid cycle in Lactococcus garvieae TB25
Subsystem of AGORA2 Lactococcus garvieae TB25, a genome-scale metabolic model of Lactococcus garvieae TB25, version 2.01. It holds 4 reactions and 5 genes.
Reactions are grouped by the subsystem they have in other AGORA2 strains.

1. malic enzyme (NAD) (ME1), EC 1.1.1.38
   L-malate + NAD+ → CO2 + NADH + Pyruvate  (cytoplasm)
   Genes: WP_019335884.1 or KS7_RS0107635

2. ITP oxaloacetate carboxy lyase adding ITP phosphoenolpyruvate forming, irreversible (OAACLi)
   ITP(3-) + Oxaloacetate → CO2 + IDP(3-) + Phosphoenolpyruvate  (cytoplasm)
   Genes: KS7_RS0110450 or WP_003134174.1

3. fumarate reductase (FRD7), EC 1.3.99.1
   Fumarate + Ubiquinol-8 → Ubiquinone-8 + Succinate  (cytoplasm)

4. succinate dehydrogenase (SUCD1), EC 1.3.5.2
   FAD + Succinate ⇌ FADH2 + Fumarate  (cytoplasm)
   Genes: KS7_RS0103380